Nucleotide excision repair - Marinobacter nauticus ATCC 49840
KEGG pathway mhc03420
Organism: Marinobacter nauticus ATCC 49840 (Prokaryotes > Bacteria > other Gammaproteobacteria > Marinobacter)
Derived from the reference map by orthology, which does not show that the pathway is active here.
Class: Genetic Information Processing > Replication and repair

## Genes
- mfd (MARHY1372): transcription-repair coupling factor [K03723; EC 5.6.2.4]
- uvrA (MARHY0611): DNA excision repair enzyme subunit, with UvrBC [K03701]
- uvrB (MARHY2246): excinulease of nucleotide excision repair, DNA damage recognition component [K03702]
- uvrC (MARHY2071): excinuclease UvrABC, endonuclease subunit [K03703]
- uvrD (MARHY3548): DNA-dependent ATPase I and helicase II [K03657; EC 5.6.2.4]
- MARHY3560: conserved hypothetical protein,superfamily I DNA and RNA helicase [K03657; EC 5.6.2.4]
- polA (MARHY0456): multifunctional DNA polymerase I: 5'->3' exonuclease (N-terminal); 3'->5' polymerase; 3'->5' exonuclease (C-terminal) [K02335; EC 2.7.7.7]
- ligA (MARHY2111): DNA ligase, NAD(+)-dependent [K01972; EC 6.5.1.2]
- MARHY0016: putative DEXDc2:Helicase c2 [K10844; EC 5.6.2.3]
